# Novobiocin biosynthesis - Bartonella krasnovii OE 1-1
KEGG pathway barn00401
Organism: Bartonella krasnovii OE 1-1 (Prokaryotes > Bacteria > Alphaproteobacteria > Bartonella)
The steps and any description are KEGG's general ones. This genome's genes are matched to them by orthology.
Class: Metabolism > Biosynthesis of other secondary metabolites

## Reactions
L-Tyrosine <=> 3-(4-Hydroxyphenyl)pyruvate. L-Tyrosine + 2-Oxoglutarate <=> 3-(4-Hydroxyphenyl)pyruvate + L-Glutamate (R00734, EC 2.6.1.1). Catalysed by aspartate aminotransferase: D1092_01850.
Prephenate => 3-(4-Hydroxyphenyl)pyruvate. Prephenate + NAD+ <=> 3-(4-Hydroxyphenyl)pyruvate + CO2 + NADH + H+ (R01728, EC 1.3.1.12). Catalysed by cyclohexadieny/prephenate dehydrogenase: D1092_08455.
